Protein translocation > chloroplast > inner envelope TIC translocation system
Brassica rapa, MapMan bin assignment (PLAZA 5.0)

Identifier: 23.1.3
Parent bin: Protein translocation > chloroplast
Child terms with annotated genes: Protein translocation > chloroplast > inner envelope TIC translocation system > TIC-20 complex (6); Protein translocation > chloroplast > inner envelope TIC translocation system > translocation channel (Tic110) (2); Protein translocation > chloroplast > inner envelope TIC translocation system > co-chaperone (Tic40) (2); Protein translocation > chloroplast > inner envelope TIC translocation system > AAA-ATPase motor complex (15); Protein translocation > chloroplast > inner envelope TIC translocation system > redox regulon complex (5); Protein translocation > chloroplast > inner envelope TIC translocation system > regulatory factor (Tic22) (3); Protein translocation > chloroplast > inner envelope TIC translocation system > TOC-TIC interconnecting protein (Tic236) (1)

Protein translocation > chloroplast > inner envelope TIC translocation system > TIC-20 complex (6):
BraA03t09413Z BraA09t35909Z BraA10t42613Z BraA10t43904Z BraSC143t45654Z BraSC59t46556Z

Protein translocation > chloroplast > inner envelope TIC translocation system > translocation channel (Tic110) (2):
BraA10t42811Z, BraA08t35491Z

Protein translocation > chloroplast > inner envelope TIC translocation system > co-chaperone (Tic40) (2):
- BraA10t44321Z
- BraA02t05337Z

Protein translocation > chloroplast > inner envelope TIC translocation system > AAA-ATPase motor complex (15):
- BraSC179t45786Z
- BraSC143t45672Z
- BraA06t25096Z
- BraSC59t46563Z
- BraSC103t45439Z
- BraSC103t45491Z
- BraSC143t45643Z
- BraSC138t45546Z
- BraA05t22148Z
- BraSC59t46524Z
- BraSC103t45415Z
- BraSC25t45893Z
- BraSC25t45894Z
- BraA06t26072Z
- BraA05t23140Z

Protein translocation > chloroplast > inner envelope TIC translocation system > redox regulon complex (5):
BraA08t33584Z, BraA05t21908Z, BraA01t01403Z, BraA09t38335Z, BraA03t11910Z

Protein translocation > chloroplast > inner envelope TIC translocation system > regulatory factor (Tic22) (3):
- BraA01t00473Z
- BraA03t15231Z
- BraA01t03257Z

Protein translocation > chloroplast > inner envelope TIC translocation system > TOC-TIC interconnecting protein (Tic236) (1):
- BraA04t17575Z
